Organism: Moraxella caviae. Proteins placed by automatic annotation (unreviewed entries).

Sub-pathway: L-serine from 3-phospho-D-glycerate
Step 1 of 3: phosphoglycerate dehydrogenase (EC 1.1.1.95); 2-oxoglutarate reductase (EC 1.1.1.399). Genes: B0181_00135 (A0A1T0ACT6)
  (2R)-3-phosphoglycerate + NAD(+) = 3-phosphooxypyruvate + NADH + H(+) [RHEA:12641]
  (R)-2-hydroxyglutarate + NAD(+) = 2-oxoglutarate + NADH + H(+) [RHEA:49612]
Step 2 of 3: phosphoserine transaminase (EC 2.6.1.52). Genes: serC (B0181_05555, A0A1T0A3H1)
  O-phospho-L-serine + 2-oxoglutarate = 3-phosphooxypyruvate + L-glutamate [RHEA:14329]
  4-(phosphooxy)-L-threonine + 2-oxoglutarate = (R)-3-hydroxy-2-oxo-4-phosphooxybutanoate + L-glutamate [RHEA:16573]
Step 3 of 3: phosphoserine phosphatase (EC 3.1.3.3). Genes: B0181_01350 (A0A1T0AAX4)
  O-phospho-D-serine + H2O = D-serine + phosphate [RHEA:24873]
  O-phospho-L-serine + H2O = L-serine + phosphate [RHEA:21208]

Pathway: L-serine biosynthesis (amino-acid biosynthesis) in Moraxella caviae.
